Organism: Caballeronia ptereochthonis. Proteins placed by automatic annotation (unreviewed entries).

Sub-pathway: phenylpyruvate from prephenate
Step 1 of 1: prephenate dehydratase (EC 4.2.1.51); chorismate mutase (EC 5.4.99.5). Genes: AWB83_06025 (A0A158DY79)
  prephenate + H(+) = 3-phenylpyruvate + CO2 + H2O [RHEA:21648]
  chorismate = prephenate [RHEA:13897]

Pathway: L-phenylalanine biosynthesis (amino-acid biosynthesis) in Caballeronia ptereochthonis.
